MapMan bin: Vesicle trafficking > ER export trafficking > vesicle tethering > TRAPP-I tethering complex > component TRAPPC2/TRS20
Species: Capsicum annuum
Database: MapMan bin assignment (PLAZA 5.0)
Identifier: 22.1.3.1.2
Parent bin: Vesicle trafficking > ER export trafficking > vesicle tethering > TRAPP-I tethering complex

Genes assigned to this bin (1):
- CAN.G395.49
